AGORA2 Streptococcus cristatus ATCC 51100: Tryptophan metabolism
Organism: Streptococcus cristatus ATCC 51100
9 reactions and 6 genes.

1. 5-Hydroxy-L-Tryptophan Decarboxy-Lyase (5HLTDL), EC 4.1.1.28
   5-hydroxy-L-tryptophan + H+ => CO2 + Serotonin  (cytosol)
   Genes: g.3631.peg.734

2. 5-Hydroxykynurenamine Decarboxy-Lyase (5HXKYNDCL), EC 4.1.1.28
   5-hydroxykynurenine + H+ => 5-Hydroxykynurenamine + CO2  (cytosol)
   Genes: g.3631.peg.734

3. Acetyl Coenzyme A C-Acetyltransferase (ACACT1r), EC 2.3.1.9
   2 Acetyl-CoA <=> Acetoacetyl-CoA + CoA  (cytosol)
   Genes: g.3631.peg.968 or g.3631.peg.968

4. anthranilate synthase (ANS), EC 4.1.3.27
   chorismate + L-glutamine => anthranilate + L-glutamate + H+ + Pyruvate  (cytosol)
   Genes: 889201.3.1885_2.peg

5. anthranilate synthase 2 (ANS2), EC 4.1.3.27
   chorismate + Ammonium => anthranilate + H2O + H+ + Pyruvate  (cytosol)
   Genes: 889201.3.peg.1885

6. tryptophan synthase (indoleglycerol phosphate) (TRPS1), EC 4.2.1.20
   C-(3-Indolyl)-glycerol 3-phosphate + L-serine => Glyceraldehyde 3-phosphate + H2O + L-tryptophan  (cytosol)
   Genes: 889201.3.1886_12.peg

7. L-Tryptophan Decarboxy-Lyase (LTDCL), EC 4.1.1.28
   H+ + L-tryptophan => CO2 + Tryptamine  (cytosol)
   Genes: g.3631.peg.734

8. tryptophan synthase (indoleglycerol phosphate) (TRPS3), EC 4.1.2.8, 4.2.1.20
   C-(3-Indolyl)-glycerol 3-phosphate => Glyceraldehyde 3-phosphate + Indole  (cytosol)
   Genes: unknown gene and g.3631.peg.106

9. tryptophan synthase (indole) (TRPS2), EC 4.2.1.122, 4.2.1.20
   Indole + L-serine => H2O + L-tryptophan  (cytosol)
   Genes: unknown gene and g.3631.peg.106

Genes: g.3631.peg.734, g.3631.peg.968, 889201.3.1885_2.peg, 889201.3.peg.1885, 889201.3.1886_12.peg, g.3631.peg.106